Organism: Trifolium pratense
Source: PlantRegMap
Method: promoter scan with the factor's binding motif, no further support

Genes with the motif in their promoter (825):
Tp57577_TGAC_v2_gene38353, Tp57577_TGAC_v2_gene31541, Tp57577_TGAC_v2_gene17376, Tp57577_TGAC_v2_gene10697, Tp57577_TGAC_v2_gene33456, Tp57577_TGAC_v2_gene28301, Tp57577_TGAC_v2_gene18418, Tp57577_TGAC_v2_gene585, Tp57577_TGAC_v2_gene5962, Tp57577_TGAC_v2_gene34627, Tp57577_TGAC_v2_gene24059, Tp57577_TGAC_v2_gene33792, Tp57577_TGAC_v2_gene25987, Tp57577_TGAC_v2_gene5015, Tp57577_TGAC_v2_gene21601, Tp57577_TGAC_v2_gene11237, Tp57577_TGAC_v2_gene40262, Tp57577_TGAC_v2_gene2271, Tp57577_TGAC_v2_gene20081, Tp57577_TGAC_v2_gene33181, Tp57577_TGAC_v2_gene25923, Tp57577_TGAC_v2_gene40549, Tp57577_TGAC_v2_gene23696, Tp57577_TGAC_v2_gene35967, Tp57577_TGAC_v2_gene33102,
Tp57577_TGAC_v2_gene20386, Tp57577_TGAC_v2_gene9531, Tp57577_TGAC_v2_gene33208, Tp57577_TGAC_v2_gene22420, Tp57577_TGAC_v2_gene21587, Tp57577_TGAC_v2_gene10020, Tp57577_TGAC_v2_gene4605, Tp57577_TGAC_v2_gene1039, Tp57577_TGAC_v2_gene18803, Tp57577_TGAC_v2_gene25583, Tp57577_TGAC_v2_gene14269, Tp57577_TGAC_v2_gene16996, Tp57577_TGAC_v2_gene32180, Tp57577_TGAC_v2_gene21331, Tp57577_TGAC_v2_gene27783, Tp57577_TGAC_v2_gene33934, Tp57577_TGAC_v2_gene16029, Tp57577_TGAC_v2_gene22414, Tp57577_TGAC_v2_gene32777, Tp57577_TGAC_v2_gene34447, Tp57577_TGAC_v2_gene12273, Tp57577_TGAC_v2_gene19107, Tp57577_TGAC_v2_gene25116, Tp57577_TGAC_v2_gene8790, Tp57577_TGAC_v2_gene12311,
Tp57577_TGAC_v2_gene13010, Tp57577_TGAC_v2_gene26230, Tp57577_TGAC_v2_gene21312, Tp57577_TGAC_v2_gene17987, Tp57577_TGAC_v2_gene39101, Tp57577_TGAC_v2_gene6174, Tp57577_TGAC_v2_gene3745, Tp57577_TGAC_v2_gene12455, Tp57577_TGAC_v2_gene4610, Tp57577_TGAC_v2_gene18911, Tp57577_TGAC_v2_gene34445, Tp57577_TGAC_v2_gene10972, Tp57577_TGAC_v2_gene31318, Tp57577_TGAC_v2_gene16143, Tp57577_TGAC_v2_gene37471, Tp57577_TGAC_v2_gene18986, Tp57577_TGAC_v2_gene18178, Tp57577_TGAC_v2_gene10674, Tp57577_TGAC_v2_gene29220, Tp57577_TGAC_v2_gene2381, Tp57577_TGAC_v2_gene21824, Tp57577_TGAC_v2_gene25052, Tp57577_TGAC_v2_gene37815, Tp57577_TGAC_v2_gene5007, Tp57577_TGAC_v2_gene14557,
Tp57577_TGAC_v2_gene39497, Tp57577_TGAC_v2_gene25726, Tp57577_TGAC_v2_gene40566, Tp57577_TGAC_v2_gene24382, Tp57577_TGAC_v2_gene11956, Tp57577_TGAC_v2_gene28212, Tp57577_TGAC_v2_gene38847, Tp57577_TGAC_v2_gene7668, Tp57577_TGAC_v2_gene4740, Tp57577_TGAC_v2_gene1178, Tp57577_TGAC_v2_gene3550, Tp57577_TGAC_v2_gene28791, Tp57577_TGAC_v2_gene24207, Tp57577_TGAC_v2_gene33881, Tp57577_TGAC_v2_gene25273, Tp57577_TGAC_v2_gene19806, Tp57577_TGAC_v2_gene26325, Tp57577_TGAC_v2_gene1191, Tp57577_TGAC_v2_gene11115, Tp57577_TGAC_v2_gene34465, Tp57577_TGAC_v2_gene14449, Tp57577_TGAC_v2_gene24306, Tp57577_TGAC_v2_gene17396, Tp57577_TGAC_v2_gene29691, Tp57577_TGAC_v2_gene21337,
Tp57577_TGAC_v2_gene38602, Tp57577_TGAC_v2_gene14810, Tp57577_TGAC_v2_gene36782, Tp57577_TGAC_v2_gene30727, Tp57577_TGAC_v2_gene19617, Tp57577_TGAC_v2_gene24539, Tp57577_TGAC_v2_gene14875, Tp57577_TGAC_v2_gene2836, Tp57577_TGAC_v2_gene24560, Tp57577_TGAC_v2_gene5984, Tp57577_TGAC_v2_gene18819, Tp57577_TGAC_v2_gene12367, Tp57577_TGAC_v2_gene17044, Tp57577_TGAC_v2_gene35381, Tp57577_TGAC_v2_gene12118, Tp57577_TGAC_v2_gene5121, Tp57577_TGAC_v2_gene37700, Tp57577_TGAC_v2_gene38554, Tp57577_TGAC_v2_gene14742, Tp57577_TGAC_v2_gene11245, Tp57577_TGAC_v2_gene5611, Tp57577_TGAC_v2_gene26914, Tp57577_TGAC_v2_gene36817, Tp57577_TGAC_v2_gene21742, Tp57577_TGAC_v2_gene24029,
Tp57577_TGAC_v2_gene4670, Tp57577_TGAC_v2_gene20450, Tp57577_TGAC_v2_gene9170, Tp57577_TGAC_v2_gene27242, Tp57577_TGAC_v2_gene3537, Tp57577_TGAC_v2_gene12650, Tp57577_TGAC_v2_gene5889, Tp57577_TGAC_v2_gene28693, Tp57577_TGAC_v2_gene24935, Tp57577_TGAC_v2_gene30150, Tp57577_TGAC_v2_gene7782, Tp57577_TGAC_v2_gene666, Tp57577_TGAC_v2_gene38230, Tp57577_TGAC_v2_gene17113, Tp57577_TGAC_v2_gene1707, Tp57577_TGAC_v2_gene12466, Tp57577_TGAC_v2_gene19941, Tp57577_TGAC_v2_gene13965, Tp57577_TGAC_v2_gene6648, Tp57577_TGAC_v2_gene38450, Tp57577_TGAC_v2_gene14575, Tp57577_TGAC_v2_gene27344, Tp57577_TGAC_v2_gene30939, Tp57577_TGAC_v2_gene1045, Tp57577_TGAC_v2_gene30959,
Tp57577_TGAC_v2_gene7953, Tp57577_TGAC_v2_gene17581, Tp57577_TGAC_v2_gene27342, Tp57577_TGAC_v2_gene31270, Tp57577_TGAC_v2_gene11701, Tp57577_TGAC_v2_gene30987, Tp57577_TGAC_v2_gene9904, Tp57577_TGAC_v2_gene146, Tp57577_TGAC_v2_gene38259, Tp57577_TGAC_v2_gene8637, Tp57577_TGAC_v2_gene12354, Tp57577_TGAC_v2_gene21611, Tp57577_TGAC_v2_gene15875, Tp57577_TGAC_v2_gene35765, Tp57577_TGAC_v2_gene24079, Tp57577_TGAC_v2_gene38398, Tp57577_TGAC_v2_gene1771, Tp57577_TGAC_v2_gene28150, Tp57577_TGAC_v2_gene14980, Tp57577_TGAC_v2_gene22956, Tp57577_TGAC_v2_gene3255, Tp57577_TGAC_v2_gene34566, Tp57577_TGAC_v2_gene28137, Tp57577_TGAC_v2_gene30860, Tp57577_TGAC_v2_gene24015,
Tp57577_TGAC_v2_gene34359, Tp57577_TGAC_v2_gene16708, Tp57577_TGAC_v2_gene35130, Tp57577_TGAC_v2_gene38578, Tp57577_TGAC_v2_gene38503, Tp57577_TGAC_v2_gene36507, Tp57577_TGAC_v2_gene19326, Tp57577_TGAC_v2_gene22412, Tp57577_TGAC_v2_gene3266, Tp57577_TGAC_v2_gene21138, Tp57577_TGAC_v2_gene35589, Tp57577_TGAC_v2_gene29146, Tp57577_TGAC_v2_gene5340, Tp57577_TGAC_v2_gene30447, Tp57577_TGAC_v2_gene10217, Tp57577_TGAC_v2_gene24980, Tp57577_TGAC_v2_gene26006, Tp57577_TGAC_v2_gene19608, Tp57577_TGAC_v2_gene23046, Tp57577_TGAC_v2_gene11137, Tp57577_TGAC_v2_gene30035, Tp57577_TGAC_v2_gene2113, Tp57577_TGAC_v2_gene15195, Tp57577_TGAC_v2_gene34896, Tp57577_TGAC_v2_gene1060,
Tp57577_TGAC_v2_gene26919, Tp57577_TGAC_v2_gene30332, Tp57577_TGAC_v2_gene13822, Tp57577_TGAC_v2_gene5905, Tp57577_TGAC_v2_gene26422, Tp57577_TGAC_v2_gene7046, Tp57577_TGAC_v2_gene26169, Tp57577_TGAC_v2_gene34133, Tp57577_TGAC_v2_gene31866, Tp57577_TGAC_v2_gene37746, Tp57577_TGAC_v2_gene33809, Tp57577_TGAC_v2_gene12158, Tp57577_TGAC_v2_gene12263, Tp57577_TGAC_v2_gene37083, Tp57577_TGAC_v2_gene21594, Tp57577_TGAC_v2_gene1571, Tp57577_TGAC_v2_gene7837, Tp57577_TGAC_v2_gene35510, Tp57577_TGAC_v2_gene930, Tp57577_TGAC_v2_gene26921, Tp57577_TGAC_v2_gene37053, Tp57577_TGAC_v2_gene34183, Tp57577_TGAC_v2_gene4473, Tp57577_TGAC_v2_gene5558, Tp57577_TGAC_v2_gene31311,
Tp57577_TGAC_v2_gene15646, Tp57577_TGAC_v2_gene13339, Tp57577_TGAC_v2_gene37566, Tp57577_TGAC_v2_gene9402, Tp57577_TGAC_v2_gene18241, Tp57577_TGAC_v2_gene39729, Tp57577_TGAC_v2_gene6678, Tp57577_TGAC_v2_gene29205, Tp57577_TGAC_v2_gene25698, Tp57577_TGAC_v2_gene31847, Tp57577_TGAC_v2_gene30752, Tp57577_TGAC_v2_gene24765, Tp57577_TGAC_v2_gene7818, Tp57577_TGAC_v2_gene19805, Tp57577_TGAC_v2_gene22076, Tp57577_TGAC_v2_gene36931, Tp57577_TGAC_v2_gene37502, Tp57577_TGAC_v2_gene5939, Tp57577_TGAC_v2_gene15526, Tp57577_TGAC_v2_gene15313, Tp57577_TGAC_v2_gene31647, Tp57577_TGAC_v2_gene26763, Tp57577_TGAC_v2_gene25945, Tp57577_TGAC_v2_gene28359, Tp57577_TGAC_v2_gene24712,
Tp57577_TGAC_v2_gene22028, Tp57577_TGAC_v2_gene29827, Tp57577_TGAC_v2_gene35942, Tp57577_TGAC_v2_gene37651, Tp57577_TGAC_v2_gene35548, Tp57577_TGAC_v2_gene2591, Tp57577_TGAC_v2_gene722, Tp57577_TGAC_v2_gene34797, Tp57577_TGAC_v2_gene7168, Tp57577_TGAC_v2_gene24003, Tp57577_TGAC_v2_gene20565, Tp57577_TGAC_v2_gene24498, Tp57577_TGAC_v2_gene13919, Tp57577_TGAC_v2_gene18908, Tp57577_TGAC_v2_gene16785, Tp57577_TGAC_v2_gene31572, Tp57577_TGAC_v2_gene19303, Tp57577_TGAC_v2_gene10556, Tp57577_TGAC_v2_gene16871, Tp57577_TGAC_v2_gene20224, Tp57577_TGAC_v2_gene26296, Tp57577_TGAC_v2_gene67, Tp57577_TGAC_v2_gene11801, Tp57577_TGAC_v2_gene7013, Tp57577_TGAC_v2_gene38679,
Tp57577_TGAC_v2_gene32881, Tp57577_TGAC_v2_gene26300, Tp57577_TGAC_v2_gene779, Tp57577_TGAC_v2_gene30372, Tp57577_TGAC_v2_gene31865, Tp57577_TGAC_v2_gene14825, Tp57577_TGAC_v2_gene16487, Tp57577_TGAC_v2_gene24147, Tp57577_TGAC_v2_gene12597, Tp57577_TGAC_v2_gene30568, Tp57577_TGAC_v2_gene18000, Tp57577_TGAC_v2_gene122, Tp57577_TGAC_v2_gene38747, Tp57577_TGAC_v2_gene35712, Tp57577_TGAC_v2_gene37962, Tp57577_TGAC_v2_gene5210, Tp57577_TGAC_v2_gene24796, Tp57577_TGAC_v2_gene34168, Tp57577_TGAC_v2_gene23897, Tp57577_TGAC_v2_gene8510, Tp57577_TGAC_v2_gene31765, Tp57577_TGAC_v2_gene19879, Tp57577_TGAC_v2_gene26696, Tp57577_TGAC_v2_gene36714, Tp57577_TGAC_v2_gene35805,
Tp57577_TGAC_v2_gene6732, Tp57577_TGAC_v2_gene38255, Tp57577_TGAC_v2_gene13128, Tp57577_TGAC_v2_gene4027, Tp57577_TGAC_v2_gene3570, Tp57577_TGAC_v2_gene39878, Tp57577_TGAC_v2_gene33779, Tp57577_TGAC_v2_gene16145, Tp57577_TGAC_v2_gene16888, Tp57577_TGAC_v2_gene12773, Tp57577_TGAC_v2_gene10677, Tp57577_TGAC_v2_gene4294, Tp57577_TGAC_v2_gene23279, Tp57577_TGAC_v2_gene16167, Tp57577_TGAC_v2_gene16232, Tp57577_TGAC_v2_gene5762, Tp57577_TGAC_v2_gene4704, Tp57577_TGAC_v2_gene21923, Tp57577_TGAC_v2_gene37896, Tp57577_TGAC_v2_gene27086, Tp57577_TGAC_v2_gene40445, Tp57577_TGAC_v2_gene14710, Tp57577_TGAC_v2_gene11416, Tp57577_TGAC_v2_gene14838, Tp57577_TGAC_v2_gene31470,
Tp57577_TGAC_v2_gene30244, Tp57577_TGAC_v2_gene5981, Tp57577_TGAC_v2_gene6553, Tp57577_TGAC_v2_gene33817, Tp57577_TGAC_v2_gene34120, Tp57577_TGAC_v2_gene34389, Tp57577_TGAC_v2_gene4667, Tp57577_TGAC_v2_gene12495, Tp57577_TGAC_v2_gene8112, Tp57577_TGAC_v2_gene36177, Tp57577_TGAC_v2_gene7360, Tp57577_TGAC_v2_gene39254, Tp57577_TGAC_v2_gene8327, Tp57577_TGAC_v2_gene15017, Tp57577_TGAC_v2_gene29696, Tp57577_TGAC_v2_gene356, Tp57577_TGAC_v2_gene23802, Tp57577_TGAC_v2_gene29151, Tp57577_TGAC_v2_gene13983, Tp57577_TGAC_v2_gene22405, Tp57577_TGAC_v2_gene36876, Tp57577_TGAC_v2_gene31356, Tp57577_TGAC_v2_gene20034, Tp57577_TGAC_v2_gene16498, Tp57577_TGAC_v2_gene31583,
Tp57577_TGAC_v2_gene28608, Tp57577_TGAC_v2_gene5151, Tp57577_TGAC_v2_gene921, Tp57577_TGAC_v2_gene28134, Tp57577_TGAC_v2_gene14223, Tp57577_TGAC_v2_gene34062, Tp57577_TGAC_v2_gene32282, Tp57577_TGAC_v2_gene23876, Tp57577_TGAC_v2_gene34860, Tp57577_TGAC_v2_gene26784, Tp57577_TGAC_v2_gene34810, Tp57577_TGAC_v2_gene36105, Tp57577_TGAC_v2_gene13798, Tp57577_TGAC_v2_gene22210, Tp57577_TGAC_v2_gene2497, Tp57577_TGAC_v2_gene15368, Tp57577_TGAC_v2_gene27398, Tp57577_TGAC_v2_gene34325, Tp57577_TGAC_v2_gene22858, Tp57577_TGAC_v2_gene7759, Tp57577_TGAC_v2_gene17026, Tp57577_TGAC_v2_gene37162, Tp57577_TGAC_v2_gene14262, Tp57577_TGAC_v2_gene1878, Tp57577_TGAC_v2_gene16978,
Tp57577_TGAC_v2_gene21265, Tp57577_TGAC_v2_gene22230, Tp57577_TGAC_v2_gene30577, Tp57577_TGAC_v2_gene4668, Tp57577_TGAC_v2_gene26388, Tp57577_TGAC_v2_gene3171, Tp57577_TGAC_v2_gene34581, Tp57577_TGAC_v2_gene34523, Tp57577_TGAC_v2_gene33426, Tp57577_TGAC_v2_gene10560, Tp57577_TGAC_v2_gene2989, Tp57577_TGAC_v2_gene40575, Tp57577_TGAC_v2_gene8783, Tp57577_TGAC_v2_gene15487, Tp57577_TGAC_v2_gene4956, Tp57577_TGAC_v2_gene55, Tp57577_TGAC_v2_gene491, Tp57577_TGAC_v2_gene16936, Tp57577_TGAC_v2_gene31422, Tp57577_TGAC_v2_gene21042, Tp57577_TGAC_v2_gene24183, Tp57577_TGAC_v2_gene23365, Tp57577_TGAC_v2_gene10190, Tp57577_TGAC_v2_gene17506, Tp57577_TGAC_v2_gene7382,
Tp57577_TGAC_v2_gene31258, Tp57577_TGAC_v2_gene35209, Tp57577_TGAC_v2_gene7961, Tp57577_TGAC_v2_gene15370, Tp57577_TGAC_v2_gene2061, Tp57577_TGAC_v2_gene13317, Tp57577_TGAC_v2_gene28864, Tp57577_TGAC_v2_gene11226, Tp57577_TGAC_v2_gene31693, Tp57577_TGAC_v2_gene27340, Tp57577_TGAC_v2_gene12368, Tp57577_TGAC_v2_gene22530, Tp57577_TGAC_v2_gene3542, Tp57577_TGAC_v2_gene12894, Tp57577_TGAC_v2_gene31538, Tp57577_TGAC_v2_gene22385, Tp57577_TGAC_v2_gene9870, Tp57577_TGAC_v2_gene12115, Tp57577_TGAC_v2_gene37240, Tp57577_TGAC_v2_gene2163, Tp57577_TGAC_v2_gene6379, Tp57577_TGAC_v2_gene7596, Tp57577_TGAC_v2_gene2291, Tp57577_TGAC_v2_gene5561, Tp57577_TGAC_v2_gene19825,
Tp57577_TGAC_v2_gene15548, Tp57577_TGAC_v2_gene14453, Tp57577_TGAC_v2_gene15166, Tp57577_TGAC_v2_gene27715, Tp57577_TGAC_v2_gene26499, Tp57577_TGAC_v2_gene38856, Tp57577_TGAC_v2_gene32714, Tp57577_TGAC_v2_gene8471, Tp57577_TGAC_v2_gene28020, Tp57577_TGAC_v2_gene38025, Tp57577_TGAC_v2_gene33690, Tp57577_TGAC_v2_gene6136, Tp57577_TGAC_v2_gene4355, Tp57577_TGAC_v2_gene24113, Tp57577_TGAC_v2_gene25539, Tp57577_TGAC_v2_gene33950, Tp57577_TGAC_v2_gene6695, Tp57577_TGAC_v2_gene1379, Tp57577_TGAC_v2_gene17254, Tp57577_TGAC_v2_gene10450, Tp57577_TGAC_v2_gene2012, Tp57577_TGAC_v2_gene16685, Tp57577_TGAC_v2_gene16022, Tp57577_TGAC_v2_gene33603, Tp57577_TGAC_v2_gene28484,
Tp57577_TGAC_v2_gene10692, Tp57577_TGAC_v2_gene27131, Tp57577_TGAC_v2_gene24460, Tp57577_TGAC_v2_gene20766, Tp57577_TGAC_v2_gene35795, Tp57577_TGAC_v2_gene38716, Tp57577_TGAC_v2_gene20024, Tp57577_TGAC_v2_gene32729, Tp57577_TGAC_v2_gene33035, Tp57577_TGAC_v2_gene24469, Tp57577_TGAC_v2_gene35182, Tp57577_TGAC_v2_gene13340, Tp57577_TGAC_v2_gene19652, Tp57577_TGAC_v2_gene30352, Tp57577_TGAC_v2_gene25908, Tp57577_TGAC_v2_gene13429, Tp57577_TGAC_v2_gene21828, Tp57577_TGAC_v2_gene38875, Tp57577_TGAC_v2_gene5409, Tp57577_TGAC_v2_gene36513, Tp57577_TGAC_v2_gene14224, Tp57577_TGAC_v2_gene27322, Tp57577_TGAC_v2_gene12992, Tp57577_TGAC_v2_gene19555, Tp57577_TGAC_v2_gene17083,
Tp57577_TGAC_v2_gene38389, Tp57577_TGAC_v2_gene11920, Tp57577_TGAC_v2_gene10708, Tp57577_TGAC_v2_gene2983, Tp57577_TGAC_v2_gene1797, Tp57577_TGAC_v2_gene3671, Tp57577_TGAC_v2_gene33151, Tp57577_TGAC_v2_gene24479, Tp57577_TGAC_v2_gene34969, Tp57577_TGAC_v2_gene26292, Tp57577_TGAC_v2_gene25814, Tp57577_TGAC_v2_gene15184, Tp57577_TGAC_v2_gene19407, Tp57577_TGAC_v2_gene11869, Tp57577_TGAC_v2_gene35978, Tp57577_TGAC_v2_gene29889, Tp57577_TGAC_v2_gene8800, Tp57577_TGAC_v2_gene2746, Tp57577_TGAC_v2_gene11499, Tp57577_TGAC_v2_gene24518, Tp57577_TGAC_v2_gene14011, Tp57577_TGAC_v2_gene9543, Tp57577_TGAC_v2_gene11924, Tp57577_TGAC_v2_gene16775, Tp57577_TGAC_v2_gene31386,
Tp57577_TGAC_v2_gene11498, Tp57577_TGAC_v2_gene17868, Tp57577_TGAC_v2_gene30734, Tp57577_TGAC_v2_gene40242, Tp57577_TGAC_v2_gene30838, Tp57577_TGAC_v2_gene32826, Tp57577_TGAC_v2_gene34057, Tp57577_TGAC_v2_gene7505, Tp57577_TGAC_v2_gene29301, Tp57577_TGAC_v2_gene22143, Tp57577_TGAC_v2_gene14246, Tp57577_TGAC_v2_gene1307, Tp57577_TGAC_v2_gene30525, Tp57577_TGAC_v2_gene23080, Tp57577_TGAC_v2_gene39987, Tp57577_TGAC_v2_gene39243, Tp57577_TGAC_v2_gene10592, Tp57577_TGAC_v2_gene23868, Tp57577_TGAC_v2_gene6472, Tp57577_TGAC_v2_gene18691, Tp57577_TGAC_v2_gene25599, Tp57577_TGAC_v2_gene17117, Tp57577_TGAC_v2_gene15203, Tp57577_TGAC_v2_gene27877, Tp57577_TGAC_v2_gene8328,
Tp57577_TGAC_v2_gene28986, Tp57577_TGAC_v2_gene5975, Tp57577_TGAC_v2_gene32458, Tp57577_TGAC_v2_gene17398, Tp57577_TGAC_v2_gene2188, Tp57577_TGAC_v2_gene27155, Tp57577_TGAC_v2_gene34786, Tp57577_TGAC_v2_gene5864, Tp57577_TGAC_v2_gene9945, Tp57577_TGAC_v2_gene14572, Tp57577_TGAC_v2_gene16990, Tp57577_TGAC_v2_gene23593, Tp57577_TGAC_v2_gene10866, Tp57577_TGAC_v2_gene21826, Tp57577_TGAC_v2_gene7931, Tp57577_TGAC_v2_gene36811, Tp57577_TGAC_v2_gene37744, Tp57577_TGAC_v2_gene11781, Tp57577_TGAC_v2_gene12531, Tp57577_TGAC_v2_gene6564, Tp57577_TGAC_v2_gene8764, Tp57577_TGAC_v2_gene10904, Tp57577_TGAC_v2_gene11373, Tp57577_TGAC_v2_gene5141, Tp57577_TGAC_v2_gene15658,
Tp57577_TGAC_v2_gene6985, Tp57577_TGAC_v2_gene39881, Tp57577_TGAC_v2_gene10759, Tp57577_TGAC_v2_gene17880, Tp57577_TGAC_v2_gene1857, Tp57577_TGAC_v2_gene34316, Tp57577_TGAC_v2_gene22984, Tp57577_TGAC_v2_gene34672, Tp57577_TGAC_v2_gene25524, Tp57577_TGAC_v2_gene4781, Tp57577_TGAC_v2_gene10284, Tp57577_TGAC_v2_gene25179, Tp57577_TGAC_v2_gene36909, Tp57577_TGAC_v2_gene32744, Tp57577_TGAC_v2_gene31774, Tp57577_TGAC_v2_gene1350, Tp57577_TGAC_v2_gene2614, Tp57577_TGAC_v2_gene8035, Tp57577_TGAC_v2_gene14745, Tp57577_TGAC_v2_gene21211, Tp57577_TGAC_v2_gene277, Tp57577_TGAC_v2_gene22626, Tp57577_TGAC_v2_gene5036, Tp57577_TGAC_v2_gene32689, Tp57577_TGAC_v2_gene8993,
Tp57577_TGAC_v2_gene3294, Tp57577_TGAC_v2_gene32822, Tp57577_TGAC_v2_gene22145, Tp57577_TGAC_v2_gene1156, Tp57577_TGAC_v2_gene30028, Tp57577_TGAC_v2_gene3235, Tp57577_TGAC_v2_gene11334, Tp57577_TGAC_v2_gene12835, Tp57577_TGAC_v2_gene15663, Tp57577_TGAC_v2_gene25188, Tp57577_TGAC_v2_gene35164, Tp57577_TGAC_v2_gene5348, Tp57577_TGAC_v2_gene12848, Tp57577_TGAC_v2_gene9518, Tp57577_TGAC_v2_gene12955, Tp57577_TGAC_v2_gene27625, Tp57577_TGAC_v2_gene3196, Tp57577_TGAC_v2_gene6803, Tp57577_TGAC_v2_gene37751, Tp57577_TGAC_v2_gene16078, Tp57577_TGAC_v2_gene7484, Tp57577_TGAC_v2_gene21782, Tp57577_TGAC_v2_gene36992, Tp57577_TGAC_v2_gene22318, Tp57577_TGAC_v2_gene17694,
Tp57577_TGAC_v2_gene6390, Tp57577_TGAC_v2_gene16955, Tp57577_TGAC_v2_gene25828, Tp57577_TGAC_v2_gene29213, Tp57577_TGAC_v2_gene12234, Tp57577_TGAC_v2_gene10476, Tp57577_TGAC_v2_gene17406, Tp57577_TGAC_v2_gene5139, Tp57577_TGAC_v2_gene3546, Tp57577_TGAC_v2_gene3489, Tp57577_TGAC_v2_gene4665, Tp57577_TGAC_v2_gene23202, Tp57577_TGAC_v2_gene5784, Tp57577_TGAC_v2_gene10069, Tp57577_TGAC_v2_gene22665, Tp57577_TGAC_v2_gene17889, Tp57577_TGAC_v2_gene23574, Tp57577_TGAC_v2_gene2092, Tp57577_TGAC_v2_gene35762, Tp57577_TGAC_v2_gene2718, Tp57577_TGAC_v2_gene5822, Tp57577_TGAC_v2_gene24091, Tp57577_TGAC_v2_gene23113, Tp57577_TGAC_v2_gene37887, Tp57577_TGAC_v2_gene36789,
Tp57577_TGAC_v2_gene35878, Tp57577_TGAC_v2_gene25320, Tp57577_TGAC_v2_gene2660, Tp57577_TGAC_v2_gene25776, Tp57577_TGAC_v2_gene7576, Tp57577_TGAC_v2_gene2923, Tp57577_TGAC_v2_gene14505, Tp57577_TGAC_v2_gene19835, Tp57577_TGAC_v2_gene7477, Tp57577_TGAC_v2_gene36302, Tp57577_TGAC_v2_gene26944, Tp57577_TGAC_v2_gene22853, Tp57577_TGAC_v2_gene4385, Tp57577_TGAC_v2_gene28963, Tp57577_TGAC_v2_gene17954, Tp57577_TGAC_v2_gene35458, Tp57577_TGAC_v2_gene32874, Tp57577_TGAC_v2_gene5262, Tp57577_TGAC_v2_gene31711, Tp57577_TGAC_v2_gene25832, Tp57577_TGAC_v2_gene19526, Tp57577_TGAC_v2_gene9726, Tp57577_TGAC_v2_gene35735, Tp57577_TGAC_v2_gene29809, Tp57577_TGAC_v2_gene33959,
Tp57577_TGAC_v2_gene34819, Tp57577_TGAC_v2_gene25920, Tp57577_TGAC_v2_gene31961, Tp57577_TGAC_v2_gene4809, Tp57577_TGAC_v2_gene33101, Tp57577_TGAC_v2_gene4760, Tp57577_TGAC_v2_gene20554, Tp57577_TGAC_v2_gene23441, Tp57577_TGAC_v2_gene32356, Tp57577_TGAC_v2_gene36717, Tp57577_TGAC_v2_gene11805, Tp57577_TGAC_v2_gene10837, Tp57577_TGAC_v2_gene1146, Tp57577_TGAC_v2_gene6154, Tp57577_TGAC_v2_gene33189, Tp57577_TGAC_v2_gene6318, Tp57577_TGAC_v2_gene8165, Tp57577_TGAC_v2_gene21460, Tp57577_TGAC_v2_gene19815, Tp57577_TGAC_v2_gene5845, Tp57577_TGAC_v2_gene6685, Tp57577_TGAC_v2_gene4672, Tp57577_TGAC_v2_gene37249, Tp57577_TGAC_v2_gene33148, Tp57577_TGAC_v2_gene14569,
Tp57577_TGAC_v2_gene16659, Tp57577_TGAC_v2_gene19472, Tp57577_TGAC_v2_gene29877, Tp57577_TGAC_v2_gene7472, Tp57577_TGAC_v2_gene24124, Tp57577_TGAC_v2_gene30809, Tp57577_TGAC_v2_gene34218, Tp57577_TGAC_v2_gene12703, Tp57577_TGAC_v2_gene2904, Tp57577_TGAC_v2_gene17332, Tp57577_TGAC_v2_gene12181, Tp57577_TGAC_v2_gene36838, Tp57577_TGAC_v2_gene5935, Tp57577_TGAC_v2_gene11516, Tp57577_TGAC_v2_gene6659, Tp57577_TGAC_v2_gene31987, Tp57577_TGAC_v2_gene29810, Tp57577_TGAC_v2_gene23861, Tp57577_TGAC_v2_gene1268, Tp57577_TGAC_v2_gene19552, Tp57577_TGAC_v2_gene11548, Tp57577_TGAC_v2_gene12604, Tp57577_TGAC_v2_gene35168, Tp57577_TGAC_v2_gene2333, Tp57577_TGAC_v2_gene30432,
Tp57577_TGAC_v2_gene30900, Tp57577_TGAC_v2_gene21189, Tp57577_TGAC_v2_gene8159, Tp57577_TGAC_v2_gene6664, Tp57577_TGAC_v2_gene13960, Tp57577_TGAC_v2_gene28230, Tp57577_TGAC_v2_gene33295, Tp57577_TGAC_v2_gene2995, Tp57577_TGAC_v2_gene18002, Tp57577_TGAC_v2_gene25665, Tp57577_TGAC_v2_gene10344, Tp57577_TGAC_v2_gene32892, Tp57577_TGAC_v2_gene931, Tp57577_TGAC_v2_gene4144, Tp57577_TGAC_v2_gene624, Tp57577_TGAC_v2_gene34079, Tp57577_TGAC_v2_gene13602, Tp57577_TGAC_v2_gene30167, Tp57577_TGAC_v2_gene12444, Tp57577_TGAC_v2_gene32392, Tp57577_TGAC_v2_gene13329, Tp57577_TGAC_v2_gene3868, Tp57577_TGAC_v2_gene15933, Tp57577_TGAC_v2_gene20849, Tp57577_TGAC_v2_gene34687,
Tp57577_TGAC_v2_gene6715, Tp57577_TGAC_v2_gene1299, Tp57577_TGAC_v2_gene38238, Tp57577_TGAC_v2_gene4663, Tp57577_TGAC_v2_gene6542, Tp57577_TGAC_v2_gene21338, Tp57577_TGAC_v2_gene6700, Tp57577_TGAC_v2_gene19470, Tp57577_TGAC_v2_gene33041, Tp57577_TGAC_v2_gene10249, Tp57577_TGAC_v2_gene34331, Tp57577_TGAC_v2_gene35277, Tp57577_TGAC_v2_gene37945, Tp57577_TGAC_v2_gene38185, Tp57577_TGAC_v2_gene10865, Tp57577_TGAC_v2_gene4448, Tp57577_TGAC_v2_gene23334, Tp57577_TGAC_v2_gene33325, Tp57577_TGAC_v2_gene18279, Tp57577_TGAC_v2_gene22668, Tp57577_TGAC_v2_gene18106, Tp57577_TGAC_v2_gene11962, Tp57577_TGAC_v2_gene18977, Tp57577_TGAC_v2_gene14583, Tp57577_TGAC_v2_gene14365,
Tp57577_TGAC_v2_gene26782, Tp57577_TGAC_v2_gene746, Tp57577_TGAC_v2_gene32347, Tp57577_TGAC_v2_gene15757, Tp57577_TGAC_v2_gene10816, Tp57577_TGAC_v2_gene22275, Tp57577_TGAC_v2_gene35873, Tp57577_TGAC_v2_gene3741, Tp57577_TGAC_v2_gene21329, Tp57577_TGAC_v2_gene37374, Tp57577_TGAC_v2_gene32244, Tp57577_TGAC_v2_gene18952, Tp57577_TGAC_v2_gene12276, Tp57577_TGAC_v2_gene8056, Tp57577_TGAC_v2_gene35662, Tp57577_TGAC_v2_gene29204, Tp57577_TGAC_v2_gene26251, Tp57577_TGAC_v2_gene30360, Tp57577_TGAC_v2_gene18520, Tp57577_TGAC_v2_gene26847, Tp57577_TGAC_v2_gene38760, Tp57577_TGAC_v2_gene12866, Tp57577_TGAC_v2_gene5445, Tp57577_TGAC_v2_gene33470, Tp57577_TGAC_v2_gene12572,
Tp57577_TGAC_v2_gene16153, Tp57577_TGAC_v2_gene31435, Tp57577_TGAC_v2_gene40207, Tp57577_TGAC_v2_gene20580, Tp57577_TGAC_v2_gene40030, Tp57577_TGAC_v2_gene24714, Tp57577_TGAC_v2_gene7319, Tp57577_TGAC_v2_gene27879, Tp57577_TGAC_v2_gene28965, Tp57577_TGAC_v2_gene40148, Tp57577_TGAC_v2_gene14074, Tp57577_TGAC_v2_gene5451, Tp57577_TGAC_v2_gene27745, Tp57577_TGAC_v2_gene20694, Tp57577_TGAC_v2_gene900, Tp57577_TGAC_v2_gene14780, Tp57577_TGAC_v2_gene27915, Tp57577_TGAC_v2_gene39259, Tp57577_TGAC_v2_gene36832, Tp57577_TGAC_v2_gene7573, Tp57577_TGAC_v2_gene774, Tp57577_TGAC_v2_gene2501, Tp57577_TGAC_v2_gene32573, Tp57577_TGAC_v2_gene34240, Tp57577_TGAC_v2_gene4615,
Tp57577_TGAC_v2_gene36890, Tp57577_TGAC_v2_gene24255, Tp57577_TGAC_v2_gene5195, Tp57577_TGAC_v2_gene4661, Tp57577_TGAC_v2_gene21113, Tp57577_TGAC_v2_gene23434, Tp57577_TGAC_v2_gene5087, Tp57577_TGAC_v2_gene3210, Tp57577_TGAC_v2_gene4041, Tp57577_TGAC_v2_gene34656, Tp57577_TGAC_v2_gene34255, Tp57577_TGAC_v2_gene21619, Tp57577_TGAC_v2_gene33471, Tp57577_TGAC_v2_gene13539, Tp57577_TGAC_v2_gene7067, Tp57577_TGAC_v2_gene2013, Tp57577_TGAC_v2_gene9988, Tp57577_TGAC_v2_gene34703, Tp57577_TGAC_v2_gene9472, Tp57577_TGAC_v2_gene29952, Tp57577_TGAC_v2_gene13865, Tp57577_TGAC_v2_gene13954, Tp57577_TGAC_v2_gene3572, Tp57577_TGAC_v2_gene13308, Tp57577_TGAC_v2_gene8197

Regulon: Tp57577_TGAC_v2_gene2650 targets
